Pyruvate fermentation in Anaerovirgula multivorans

Class: Fermentation. Proteins placed by automatic annotation (unreviewed entries).

Sub-pathway: formate from pyruvate
Step 1 of 1: formate C-acetyltransferase (EC 2.3.1.54). Genes: SAMN05446037_1008177 (A0A239DXE0)
  formate + acetyl-CoA = pyruvate + CoA [RHEA:11844]
